# GRB2-SOS-IRS-SHC complex

Organism: Bos taurus
Cofactors: Phosphate, Phosphate

## Subunits
Insulin receptor substrate 1 (IRS1, UniProt F1MYE0)
SHC-transforming protein 1 (SHC1, UniProt Q45KX9). Signaling adapter that couples activated growth factor receptors to signaling pathways. Participates in a signaling cascade initiated by activated KIT and KITLG/SCF. Participates in signaling downstream of the angiopoietin receptor TEK/TIE2, and plays a role in the regulation of endothelial cell migration and sprouting angiogenesis (By similarity).
GRB2-related adapter protein (GRAP, UniProt A6QLK6). Couples signals from receptor and cytoplasmic tyrosine kinases to the Ras signaling pathway.
Rap guanine nucleotide exchange factor 2 (RAPGEF2, UniProt F1MSG6). Functions as a guanine nucleotide exchange factor (GEF), which activates Rap and Ras family of small GTPases by exchanging bound GDP for free GTP in a cAMP-dependent manner. Serves as a link between cell surface receptors and Rap/Ras GTPases in intracellular signaling cascades. Acts also as an effector for Rap1 by direct association with Rap1-GTP thereby leading to the amplification of Rap1-mediated signaling. Shows weak activity on HRAS. It is controversial whether RAPGEF2 binds cAMP and cGMP or not. Its binding to ligand-activated beta-1 adrenergic receptor ADRB1 leads to the Ras activation through the G(s)-alpha signaling pathway. Involved in the cAMP-induced Ras and Erk1/2 signaling pathway that leads to sustained inhibition of long term melanogenesis by reducing dendrite extension and melanin synthesis. Provides also inhibitory signals for cell proliferation of melanoma cells and promotes their apoptosis in a cAMP-independent nanner. Regulates cAMP-induced neuritogenesis by mediating the Rap1/B-Raf/ERK signaling through a pathway that is independent on both PKA and RAPGEF3/RAPGEF4. Involved in neuron migration and in the formation of the major forebrain fiber connections forming the corpus callosum, the anterior commissure and the hippocampal commissure during brain development. Involved in neuronal growth factor (NGF)-induced sustained activation of Rap1 at late endosomes and in brain-derived neurotrophic factor (BDNF)-induced axon outgrowth of hippocampal neurons. Plays a role in the regulation of embryonic blood vessel formation and in the establishment of basal junction integrity and endothelial barrier function. May be involved in the regulation of the vascular endothelial growth factor receptor KDR and cadherin CDH5 expression at allantois endothelial cell-cell junctions (By similarity). Binds to cAMP.

## Reactions catalysed
GTPase HRas with GDP + Guanosine triphosphate => GTPase HRas with GTP + Guanosine diphosphate

## Reactions it takes part in
GRB2-IRS-SHC complex + Son of sevenless homolog 1 => GRB2-SOS-IRS-SHC complex